Sulfur metabolism - Nocardia cyriacigeorgica
KEGG pathway ncy00920
Organism: Nocardia cyriacigeorgica (Prokaryotes > Bacteria > Actinomycetota > Nocardia)
The steps and any description are KEGG's general ones. This genome's genes are matched to them by orthology.
Class: Metabolism > Energy metabolism

Assimilatory sulfate reduction, sulfate => H2S (module M00176, complete in this genome)
1. Sulfate <=> Adenylyl sulfate. ATP + Sulfate <=> Diphosphate + Adenylyl sulfate (R00529, EC 2.7.7.4). Catalysed by bifunctional enzyme CysN/CysC: cysNC (NOCYR_2533); sulfate adenylyltransferase subunit 1: cysN (NOCYR_1484); sulfate adenylyltransferase subunit 2: cysD (NOCYR_1485), cysD (NOCYR_2534).
2. Adenylyl sulfate => 3'-Phosphoadenylyl sulfate. ATP + Adenylyl sulfate <=> ADP + 3'-Phosphoadenylyl sulfate (R00509, EC 2.7.1.25). Catalysed by bifunctional enzyme CysN/CysC: cysNC.
3. 3'-Phosphoadenylyl sulfate => Sulfite. Thioredoxin + 3'-Phosphoadenylyl sulfate <=> Thioredoxin disulfide + Sulfite + Adenosine 3',5'-bisphosphate (R02021, EC 1.8.4.8). Catalysed by phosphoadenosine phosphosulfate reductase: cysH (NOCYR_1486).
4. Sulfite <=> Hydrogen sulfide. Hydrogen sulfide + 3 NADP+ + 3 H2O <=> Sulfite + 3 NADPH + 3 H+ (R00858, EC 1.8.1.2). Catalysed by sulfite reductase (NADPH) flavoprotein alpha-component: narB (NOCYR_4928). Alternatively: Hydrogen sulfide + 6 Oxidized ferredoxin + 3 H2O <=> Sulfite + 6 Reduced ferredoxin + 6 H+ (R00859, EC 1.8.7.1). Catalysed by sulfite reductase (ferredoxin): NOCYR_1487.

Further reactions
  O-Acetyl-L-serine + Hydrogen sulfide => L-Cysteine. O-Acetyl-L-serine + Hydrogen sulfide <=> L-Cysteine + Acetate (R00897, EC 2.5.1.47). Catalysed by cysteine synthase: NOCYR_4954.
  3'-Phosphoadenylyl sulfate => Adenylyl sulfate. 3'-Phosphoadenylyl sulfate + H2O <=> Adenylyl sulfate + Orthophosphate (R00508, EC 3.1.3.7). Catalysed by bifunctional oligoribonuclease and PAP phosphatase NrnA: NOCYR_3777.
  O-Succinyl-L-homoserine + Hydrogen sulfide => Succinate + L-Homocysteine. O-Succinyl-L-homoserine + Hydrogen sulfide <=> L-Homocysteine + Succinate (R01288, EC 2.5.1.48, 2.5.1.-). Catalysed by cystathionine gamma-synthase: metB (NOCYR_4608); O-succinylhomoserine sulfhydrylase: metZ (NOCYR_5198).
  Thiosulfate => Sulfite. Thiosulfate + Cyanide ion <=> Sulfite + Thiocyanate (R01931, EC 2.8.1.1). Catalysed by thiosulfate/3-mercaptopyruvate sulfurtransferase: sseA (NOCYR_0605), sseA (NOCYR_1053), NOCYR_1094.
  L-Homoserine => O-Succinyl-L-homoserine. Succinyl-CoA + L-Homoserine <=> CoA + O-Succinyl-L-homoserine (R01777, EC 2.3.1.46). Catalysed by homoserine O-acetyltransferase/O-succinyltransferase: metX (NOCYR_0980).
  Alkanesulfonate => Sulfite. Alkanesulfonate + Reduced FMN + Oxygen <=> Aldehyde + FMN + Sulfite + H2O (R07210, EC 1.14.14.5). Catalysed by FMN reductase: NOCYR_3824, NOCYR_5294; alkanesulfonate monooxygenase: ssuD (NOCYR_3199).
  Dimethyl sulfone => Methanesulfonic acid. Dimethyl sulfone + 2 Reduced FMN + 2 Oxygen <=> Methanesulfonic acid + Formaldehyde + 2 FMN + 2 H2O (R10203, EC 1.14.14.35). Catalysed by dimethylsulfone monooxygenase: NOCYR_5296.
  Methanesulfonic acid => Sulfite. Methanesulfonic acid + Reduced FMN + Oxygen <=> FMN + Sulfite + H2O + Formaldehyde (R10206, EC 1.14.14.34, 1.14.14.5). Catalysed by FMN reductase: NOCYR_3824, NOCYR_5294; alkanesulfonate monooxygenase: ssuD.

Other genes on the map
  NOCYR_1468: ABC sulfate/thiosulfate porter, substrate binding component [K23163]
  cysU (NOCYR_1469): sulfate ABC transporter permease [K02046]
  cysW (NOCYR_1470): sulfate ABC transporter permease [K02047]
  cysA (NOCYR_1471): Sulfate/thiosulfate import ATP-binding protein cysA (Sulfate-transporting ATPase) [K02045; EC 7.3.2.3]
  NOCYR_1957: Putative sulfonate/nitrate transport system substrate-binding protein [K15553]
  ssuA (NOCYR_5156): Sulfonate ABC transporter periplasmic sulfonate-binding protein SsuA [K15553]
  NOCYR_2527: Putative aliphatic sulfonates-binding protein precursor [K15553]
  ssuC (NOCYR_5158): aliphatic sulfonates ABC transport permease protein ssuC [K15554]
  alkanesulfonate transporter subunit (NOCYR_1958): membrane component of ABC superfamily [K15554]
  ssuB2 (NOCYR_1959): Aliphatic sulfonates import ATP-binding protein ssuB 2 [K15555; EC 7.6.2.14]
  ssuB (NOCYR_5157): Aliphatic sulfonates import ATP-binding protein ssuB [K15555; EC 7.6.2.14]

Modules complete in this genome
  Assimilatory sulfate reduction, sulfate => H2S (M00176)
